CMP-3-deoxy-D-manno-octulosonate biosynthesis in Hydrogenophaga borbori

Class: Nucleotide-sugar biosynthesis. Proteins placed by automatic annotation (unreviewed entries).

Sub-pathway: CMP-3-deoxy-D-manno-octulosonate from 3-deoxy-D-manno-octulosonate and CTP
Step 1 of 1: 3-deoxy-manno-octulosonate cytidylyltransferase (EC 2.7.7.38). Genes: kdsB (DY262_01375, A0A372EPG5)
  3-deoxy-alpha-D-manno-oct-2-ulosonate + CTP = CMP-3-deoxy-beta-D-manno-octulosonate + diphosphate [RHEA:23448]
